# Protein modification > S-glutathionylation

Organism: Lotus japonicus
Source: MapMan bin assignment (MapMan store resource 543)

Protein modification > S-glutathionylation > glutaredoxin (23):
- lotjagi1g1v0178600
- lotjagi1g1v0532100
- lotjagi1g1v0562100
- lotjagi1g1v0609500
- lotjagi1g1v0628500
- lotjagi1g1v0768200
- lotjagi1g1v0768300
- lotjagi1g1v0768600
- lotjagi1g1v0768700
- lotjagi2g1v0017200
- lotjagi2g1v0386400
- lotjagi3g1v0355500
- lotjagi4g1v0345500
- lotjagi5g1v0150300
- lotjagi5g1v0263000
- lotjagi5g1v0263100
- lotjagi5g1v0263500
- lotjagi5g1v0263600_lc
- lotjagi6g1v0212000
- lotjagi6g1v0232900
- lotjagi6g1v0306800
- lotjagi6g1v0306900
- lotjagi6g1v0327600

Identifier: 18.8
Parent bin: Protein modification
Child terms with annotated genes: Protein modification > S-glutathionylation > glutaredoxin (23)
